A KEGG organism pathway
Organism: Carnobacterium antarcticum (Prokaryotes > Bacteria > Bacilli > Carnobacterium)
Projected from a reference pathway through KEGG orthologs, so not all of it need apply to this organism.

[Genes]
* NY10_2562: tRNA-Met [K14230]
* NY10_2563: tRNA-Met [K14230]
* NY10_2565: tRNA-Met [K14230]
* NY10_2572: tRNA-Met [K14230]
* NY10_552: Chaperone protein DnaK [K04043]
* NY10_2104: Heat shock protein 60 family chaperone GroEL [K04077; EC 5.6.1.7]

This pathway is Integrated stress response (ISR) signaling pathway - Carnobacterium antarcticum.
KEGG pathway carc04156
Class: Cellular Processes > Cell growth and death
